Systemic lupus erythematosus - Odocoileus virginianus (white-tailed deer)
KEGG pathway ovr05322
Organism: Odocoileus virginianus (white-tailed deer) (Eukaryotes > Animals > Mammals > Artiodactyla)
The steps and any description are KEGG's general ones. This genome's genes are matched to them by orthology.
Class: Human Diseases > Immune disease

Systemic lupus erythematosus (SLE) is a prototypic autoimmune disease characterised by the production of IgG autoantibodies that are specific for self-antigens, such as DNA, nuclear proteins and certain cytoplasmic components, in association with a diverse array of clinical manifestations. The primary pathological findings in patients with SLE are those of inflammation, vasculitis, immune complex deposition, and vasculopathy. Immune complexes comprising autoantibody and self-antigen is deposited particulary in the renal glomeruli and mediate a systemic inflammatory response by activating complement or via Fc{gamma}R-mediated neutrophil and macrophage activation. Activation of complement (C5) leads to injury both through formation of the membrane attack complex (C5b-9) or by generation of the anaphylatoxin and cell activator C5a. Neutrophils and macrophages cause tissue injury by the release of oxidants and proteases.

## Interactions and regulation (reference wiring, genes placed by orthology)
- The complex of C1S + C1QA/C1QB/C1QC + C1R activates the complex of C4A + C2.
- The complex of C4A + C2 activates C3.
- CD40LG activates CD40.

## Genes
- ELANE (110135321): leukocyte elastase [K01327; EC 3.4.21.37]
- C1R (110128128): complement component 1, r subcomponent [K01330; EC 3.4.21.41]
- C1S (110128127): complement component 1, s subcomponent [K01331; EC 3.4.21.42]
- C2 (110139426): complement component 2 [K01332; EC 3.4.21.43]
- TNF (110146721): tumor necrosis factor superfamily, member 2 [K03156]
- CD40 (110133347): (RefSeq) tumor necrosis factor receptor superfamily member 5 isoform X5 [K03160]
- CD40LG (110126004): (RefSeq) CD40 ligand [K03161]
- C1QA (110125508): complement C1q subcomponent subunit A [K03986]
- C1QB (139032217): complement C1q subcomponent subunit B [K03987]
- C1QC (110125468): complement C1q subcomponent subunit C [K03988]
- C4A (110139391): complement component 4 [K03989]
- C3 (110152969): complement component 3 [K03990]
- C5 (110137330): complement component 5 [K03994]
- C6 (110143430): complement component 6 [K03995]
- C7 (110143429): complement component 7 [K03996]
- C8A (110144521): complement component 8 subunit alpha [K03997]
- C8B (110144612): complement component 8 subunit beta [K03998]
- C8G (110134093): complement component 8 subunit gamma [K03999]
- C9 (110135349): complement component 9 [K04000]
- IFNG (110129984): interferon gamma [K04687]
- GRIN2A (110145748): glutamate receptor ionotropic, NMDA 2A [K05209]
- GRIN2B (110121552): glutamate receptor ionotropic, NMDA 2B [K05210]
- CD80 (110136210): (RefSeq) T-lymphocyte activation antigen CD80 [K05412]
- CD86 (110133384): (RefSeq) T-lymphocyte activation antigen CD86 isoform X2 [K05413]
- IL10 (110141874): interleukin 10 [K05443]
- ACTN4 (110122800): actinin alpha 1/4 [K05699]
- ACTN1 (110135004): actinin alpha 1/4 [K05699]
- 110125746: low affinity immunoglobulin gamma Fc region receptor III-A-like isoform X2 [K06463]
- FCGR2A (110125757): (RefSeq) low affinity immunoglobulin gamma Fc region receptor II-a [K06472]
- FCGR1A (110141138): (RefSeq) LOW QUALITY PROTEIN: high affinity immunoglobulin gamma Fc receptor I [K06498]
- 110143069: SLA class II histocompatibility antigen, DQ haplotype D alpha chain [K06752]
- 110152671: HLA class II histocompatibility antigen, DR alpha chain [K06752]
- TRIM21 (110131867): tripartite motif-containing protein 21 [K10651; EC 2.3.2.27]
- SNRPB (110145844): small nuclear ribonucleoprotein B and B' [K11086]
- SNRPD1 (110130040): small nuclear ribonucleoprotein D1 [K11087]
- SNRPD3 (110146495): small nuclear ribonucleoprotein D3 [K11088]
- RO60 (110137662): 60 kDa SS-A/Ro ribonucleoprotein [K11089]
- SSB (110129418): lupus La protein [K11090]
- 110132948: histone H2A type 1 [K11251]
- 110132971: histone H2A type 1-like [K11251]
- 110141132: histone H2A type 2-A [K11251]
- 110143304: histone H2A type 1 [K11251]
- 110123627: histone H2B type 1-C/E/F/G/I [K11252]
- 110125895: histone H2B type 2-K1-like [K11252]
- 110132949: histone H2B type 1-C/E/F/G/I [K11252]
- 110132950: histone H2B type 1-C/E/F/G/I [K11252]
- 110132951: histone H2B type 1-C/E/F/G/I [K11252]
- 110132957: histone H2B type 1-M [K11252]
- H2BC21 (110141133): histone H2B type 2-E [K11252]
- 110143306: histone H2B type 1-C/E/F/G/I [K11252]
- 139033662: histone H2B type 1-C/E/F/G/I [K11252]
- 139033669: histone H2B type 1-C/E/F/G/I [K11252]
- H3-3A (110128803): histone H3.3 [K11253]
- H3C1 (110132970): histone H3.1 [K11253]
- H3C3 (110132979): histone H3.1 [K11253]
- 110141137: histone H3 [K11253]
- 110151826: histone H3.3C-like [K11253]
- H3-3B (110152071): histone H3.3 [K11253]
- 139031409: histone H3.1 [K11253]
- 110132954: histone H4 [K11254]
